Organism: Marchantia polymorpha
Source: MapMan bin assignment (MapMan store resource 538)

Genes assigned to this bin (5):
mapoly0044s0113 mapoly0055s0003 mapoly0055s0112 mapoly0111s0058 mapoly0115s0022

MapMan bin: Solute transport > carrier-mediated transport > TOC superfamily > transport protein (TSUP)
Identifier: 24.2.6.2
Parent bin: Solute transport > carrier-mediated transport > TOC superfamily
